Folate biosynthesis - Thiomicrospira microaerophila
KEGG pathway tmh00790
Organism: Thiomicrospira microaerophila (Prokaryotes > Bacteria > other Gammaproteobacteria > Thiomicrospira)
Derived from the reference map by orthology, which does not show that the pathway is active here.
Class: Metabolism > Metabolism of cofactors and vitamins

PreQ1 biosynthesis, GTP => 7-Aminomethyl-7-deazaguanine (module M00988, complete in this genome):
(1) GTP => Formamidopyrimidine nucleoside triphosphate. GTP + H2O <=> Formamidopyrimidine nucleoside triphosphate (R00428, EC 3.5.4.16). Catalysed by GTP cyclohydrolase IB: JX580_08580.
(2) Formamidopyrimidine nucleoside triphosphate => 2,5-Diaminopyrimidine nucleoside triphosphate. Formamidopyrimidine nucleoside triphosphate + H2O <=> 2,5-Diaminopyrimidine nucleoside triphosphate + Formate (R05046, EC 3.5.4.16). Catalysed by GTP cyclohydrolase IB: JX580_08580.
(3) 2,5-Diaminopyrimidine nucleoside triphosphate <=> 2,5-Diamino-6-(5'-triphosphoryl-3',4'-trihydroxy-2'-oxopentyl)-amino-4-oxopyrimidine (R05048, EC 3.5.4.16). Catalysed by GTP cyclohydrolase IB: JX580_08580.
(4) 2,5-Diamino-6-(5'-triphosphoryl-3',4'-trihydroxy-2'-oxopentyl)-amino-4-oxopyrimidine => 7,8-Dihydroneopterin 3'-triphosphate. 7,8-Dihydroneopterin 3'-triphosphate + H2O <=> 2,5-Diamino-6-(5'-triphosphoryl-3',4'-trihydroxy-2'-oxopentyl)-amino-4-oxopyrimidine (R04639, EC 3.5.4.16). Catalysed by GTP cyclohydrolase IB: JX580_08580.
(5) 7,8-Dihydroneopterin 3'-triphosphate => 6-Carboxy-5,6,7,8-tetrahydropterin. 7,8-Dihydroneopterin 3'-triphosphate + H2O <=> 6-Carboxy-5,6,7,8-tetrahydropterin + Acetaldehyde + Triphosphate (R09959, EC 4.1.2.50). Catalysed by 6-pyruvoyltetrahydropterin/6-carboxytetrahydropterin synthase: queD (JX580_07205).
(6) 6-Carboxy-5,6,7,8-tetrahydropterin => 7-Carboxy-7-carbaguanine. 6-Carboxy-5,6,7,8-tetrahydropterin <=> 7-Carboxy-7-carbaguanine + Ammonia (R10002, EC 4.3.99.3). Catalysed by 7-carboxy-7-deazaguanine synthase: queE (JX580_02785).
(7) 7-Carboxy-7-carbaguanine => 7-Cyano-7-carbaguanine. 2 ATP + Ammonia + 7-Carboxy-7-carbaguanine <=> 2 AMP + 2 Diphosphate + 7-Cyano-7-carbaguanine (R09978, EC 6.3.4.20). Catalysed by 7-cyano-7-deazaguanine synthase: queC (JX580_07125).
(8) 7-Cyano-7-carbaguanine => 7-Aminomethyl-7-carbaguanine. 7-Aminomethyl-7-carbaguanine + 2 NADP+ <=> 7-Cyano-7-carbaguanine + 2 NADPH + 2 H+ (R07605, EC 1.7.1.13). Catalysed by 7-cyano-7-deazaguanine reductase: queF (JX580_11010).

Molybdenum cofactor biosynthesis, GTP => molybdenum cofactor (module M00880, complete in this genome):
(1) GTP => (8S)-3',8-Cyclo-7,8-dihydroguanosine 5'-triphosphate. GTP + S-Adenosyl-L-methionine + Reduced acceptor <=> (8S)-3',8-Cyclo-7,8-dihydroguanosine 5'-triphosphate + 5'-Deoxyadenosine + L-Methionine + Acceptor (R09394, EC 4.1.99.22). Catalysed by GTP 3',8-cyclase: moaA (JX580_00095).
(2) (8S)-3',8-Cyclo-7,8-dihydroguanosine 5'-triphosphate => Precursor Z. (8S)-3',8-Cyclo-7,8-dihydroguanosine 5'-triphosphate + H2O <=> Precursor Z + Diphosphate (R11372, EC 4.6.1.17). Catalysed by cyclic pyranopterin monophosphate synthase: moaC (JX580_00115).
(3) Precursor Z => Molybdopterin. Precursor Z + 2 Thiocarboxy-[sulfur-carrier protein] <=> Molybdopterin + 2 Sulfur-carrier protein (R09395, EC 2.8.1.12). Catalysed by molybdopterin synthase catalytic subunit: moaE (JX580_00105).
(4) Molybdopterin => Adenylated molybdopterin. ATP + Molybdopterin <=> Diphosphate + Adenylated molybdopterin (R09726, EC 2.7.7.75). Catalysed by molybdopterin adenylyltransferase: mog (JX580_03415).
(5) Adenylated molybdopterin => Molybdoenzyme molybdenum cofactor. Adenylated molybdopterin + Molybdate <=> Molybdoenzyme molybdenum cofactor + AMP + H2O (R09735, EC 2.10.1.1). Catalysed by molybdopterin molybdotransferase: JX580_00110, JX580_04810.

Tetrahydrofolate biosynthesis, GTP => THF (module M00126, partly present):
(1) GTP => Formamidopyrimidine nucleoside triphosphate. Reaction R00428 (JX580_08580), as in step 1 of module M00988.
(2) Formamidopyrimidine nucleoside triphosphate => 2,5-Diaminopyrimidine nucleoside triphosphate. Reaction R05046 (JX580_08580), as in step 2 of module M00988.
(3) 2,5-Diaminopyrimidine nucleoside triphosphate => 2,5-Diamino-6-(5'-triphosphoryl-3',4'-trihydroxy-2'-oxopentyl)-amino-4-oxopyrimidine. Reaction R05048 (JX580_08580), as in step 3 of module M00988.
(4) 2,5-Diamino-6-(5'-triphosphoryl-3',4'-trihydroxy-2'-oxopentyl)-amino-4-oxopyrimidine => 7,8-Dihydroneopterin 3'-triphosphate. Reaction R04639 (JX580_08580), as in step 4 of module M00988.
(5) 7,8-Dihydroneopterin 3'-triphosphate => Dihydroneopterin phosphate. Reaction R04638. No gene is listed for this step.
(6) Dihydroneopterin phosphate => 7,8-Dihydroneopterin. Reaction R04621. No gene is listed for this step.
(7) 7,8-Dihydroneopterin => 6-(Hydroxymethyl)-7,8-dihydropterin. 7,8-Dihydroneopterin <=> Glycolaldehyde + 6-(Hydroxymethyl)-7,8-dihydropterin (R03504, EC 4.1.2.25). Catalysed by 7,8-dihydroneopterin aldolase/epimerase/oxygenase: folB (JX580_08190).
(8) 6-(Hydroxymethyl)-7,8-dihydropterin => 6-Hydroxymethyl-7,8-dihydropterin diphosphate. ATP + 6-(Hydroxymethyl)-7,8-dihydropterin <=> AMP + 6-Hydroxymethyl-7,8-dihydropterin diphosphate (R03503, EC 2.7.6.3). Catalysed by 2-amino-4-hydroxy-6-hydroxymethyldihydropteridine diphosphokinase: folK (JX580_08750).
(9) From the product of step 7: 6-(Hydroxymethyl)-7,8-dihydropterin => Dihydropteroate. 6-(Hydroxymethyl)-7,8-dihydropterin + 4-Aminobenzoate <=> Dihydropteroate + H2O (R03066, EC 2.5.1.15). Catalysed by dihydropteroate synthase: folP (JX580_02880).
(10) From the product of step 8: 6-Hydroxymethyl-7,8-dihydropterin diphosphate => Dihydropteroate. 6-Hydroxymethyl-7,8-dihydropterin diphosphate + 4-Aminobenzoate <=> Diphosphate + Dihydropteroate (R03067, EC 2.5.1.15). Catalysed by dihydropteroate synthase: folP.
(11) Dihydropteroate => Dihydrofolate. ATP + Dihydropteroate + L-Glutamate <=> ADP + Orthophosphate + Dihydrofolate (R02237, EC 6.3.2.12, 6.3.2.17). Catalysed by dihydrofolate synthase / folylpolyglutamate synthase: folC (JX580_02845).
(12) Dihydrofolate <=> Tetrahydrofolate. Tetrahydrofolate + NAD+ <=> Dihydrofolate + NADH + H+ (R00936, EC 1.5.1.3). Catalysed by dihydrofolate reductase: JX580_01615; dihydromonapterin reductase / dihydrofolate reductase: folM (JX580_01550). Alternatively: Tetrahydrofolate + NADP+ <=> Dihydrofolate + NADPH + H+ (R00939, EC 1.5.1.3). Catalysed by dihydrofolate reductase: JX580_01615; dihydromonapterin reductase / dihydrofolate reductase: folM.

Further reactions:
* GTP => 2,5-Diamino-6-(5-phospho-D-ribosylamino)pyrimidin-4(3H)-one. GTP + 4 H2O <=> Formate + 2,5-Diamino-6-(5-phospho-D-ribosylamino)pyrimidin-4(3H)-one + 2 Orthophosphate (R00425, EC 3.5.4.25). Catalysed by 3,4-dihydroxy 2-butanone 4-phosphate synthase / GTP cyclohydrolase II: ribB (JX580_07245).
* 7,8-Dihydroneopterin 3'-triphosphate => 6-Pyruvoyltetrahydropterin. 7,8-Dihydroneopterin 3'-triphosphate <=> 6-Pyruvoyltetrahydropterin + Triphosphate (R04286, EC 4.2.3.12). Catalysed by 6-pyruvoyltetrahydropterin/6-carboxytetrahydropterin synthase: queD.
* 7,8-Dihydroneopterin => 7,8-Dihydroxanthopterin. 7,8-Dihydroneopterin + Oxygen <=> 7,8-Dihydroxanthopterin + Formate + Glycolaldehyde (R11037, EC 1.13.11.81). Catalysed by 7,8-dihydroneopterin aldolase/epimerase/oxygenase: folB.
* 7,8-Dihydroneopterin <=> 7,8-Dihydromonapterin (R11073, EC 5.1.99.8). Catalysed by 7,8-dihydroneopterin aldolase/epimerase/oxygenase: folB.
* 7,8-Dihydromonapterin => 5,6,7,8-Tetrahydromonapterin. 5,6,7,8-Tetrahydromonapterin + NADP+ <=> 7,8-Dihydromonapterin + NADPH + H+ (R11019, EC 1.5.1.50). Catalysed by dihydromonapterin reductase / dihydrofolate reductase: folM.
* Dihydrofolate <=> Folate. Dihydrofolate + NAD+ <=> Folate + NADH + H+ (R02235, EC 1.5.1.3). Catalysed by dihydrofolate reductase: JX580_01615.
* Folate => Tetrahydrofolate. Tetrahydrofolate + 2 NAD+ <=> Folate + 2 NADH + 2 H+ (R00937, EC 1.5.1.3). Catalysed by dihydrofolate reductase: JX580_01615.
* Tetrahydrofolate <=> THF-L-glutamate. ATP + Tetrahydrofolate + L-Glutamate <=> ADP + Orthophosphate + THF-L-glutamate (R00942, EC 6.3.2.17). Catalysed by dihydrofolate synthase / folylpolyglutamate synthase: folC.
* Folate => Tetrahydrofolate. Tetrahydrofolate + 2 NADP+ <=> Folate + 2 NADPH + 2 H+ (R00940, EC 1.5.1.3). Catalysed by dihydrofolate reductase: JX580_01615.
* Dihydrofolate <=> Folate. Dihydrofolate + NADP+ <=> Folate + NADPH + H+ (R02236, EC 1.5.1.3). Catalysed by dihydrofolate reductase: JX580_01615.
* 4a-Hydroxytetrahydrobiopterin => Dihydrobiopterin. 4a-Hydroxytetrahydrobiopterin <=> Dihydrobiopterin + H2O (R04734, EC 4.2.1.96). Catalysed by 4a-hydroxytetrahydrobiopterin dehydratase: JX580_09015.
* 7,8-Dihydrobiopterin => Tetrahydrobiopterin. Tetrahydrobiopterin + NADP+ <=> 7,8-Dihydrobiopterin + NADPH + H+ (R11765, EC 1.5.1.3). Catalysed by dihydrofolate reductase: JX580_01615.
* Molybdoenzyme molybdenum cofactor => Guanylyl molybdenum cofactor. Molybdoenzyme molybdenum cofactor + GTP <=> Guanylyl molybdenum cofactor + Diphosphate (R11581, EC 2.7.7.77). Catalysed by molybdenum cofactor guanylyltransferase: JX580_04805.
* 4-Amino-4-deoxychorismate => 4-Aminobenzoate. 4-Amino-4-deoxychorismate <=> 4-Aminobenzoate + Pyruvate (R05553, EC 4.1.3.38). Catalysed by 4-amino-4-deoxychorismate lyase: pabC (JX580_02490).
* 5,6,7,8-Tetrahydromethanopterin => Tetrahydrosarcinapterin. ATP + 5,6,7,8-Tetrahydromethanopterin + L-Glutamate <=> ADP + Orthophosphate + Tetrahydrosarcinapterin (R09594, EC 6.3.2.33). Catalysed by tetrahydromethanopterin:alpha-L-glutamate ligase: JX580_01585.
* Chorismate => 4-Amino-4-deoxychorismate. Chorismate + 2 L-Glutamine + H2O <=> 4-Amino-4-deoxychorismate + 2 L-Glutamate + Ammonia (R12939, EC 2.6.1.123). Catalysed by 4-amino-4-deoxychorismate synthase (2-amino-4-deoxychorismate-forming) component I: JX580_02485.
* THF-polyglutamate <=> THF-polyglutamate. ATP + THF-polyglutamate(n) + L-Glutamate <=> ADP + Orthophosphate + THF-polyglutamate(n+1) (R04241, EC 6.3.2.17). Catalysed by dihydrofolate synthase / folylpolyglutamate synthase: folC.

Modules complete in this genome:
* Molybdenum cofactor biosynthesis, GTP => molybdenum cofactor (M00880)
* PreQ1 biosynthesis, GTP => 7-Aminomethyl-7-deazaguanine (M00988)
